Citric acid cycle in Salmonella bongori serovar 66 z41 str SA19983605
Subsystem of AGORA2 Salmonella bongori serovar 66 z41 str SA19983605, a genome-scale metabolic model of Salmonella bongori serovar 66 z41 str SA19983605, version 2.01. It holds 19 reactions and 26 genes.

- Citrate <=> cis-Aconitate + Water in the cytosol. aconitase (half-reaction A, Citrate hydro-lyase) (EC 4.2.1.3), encoded by (LFZ56_RS17635 or LFZ56_RS17630) or (LFZ56_RS10035 and (LFZ56_RS10035 or LFZ56_RS17635)).
- cis-Aconitate + Water <=> Isocitrate in the cytosol. aconitase (half-reaction B, Isocitrate hydro-lyase) (EC 4.2.1.3), encoded by (LFZ56_RS17630 or LFZ56_RS17635) or (LFZ56_RS10035 and (LFZ56_RS17635 or LFZ56_RS10035)).
- Isocitrate => glyoxylate + Succinate in the cytosol. Isocitrate lyase (EC 4.1.3.1), encoded by LFZ56_RS20385.
- Flavin adenine dinucleotide oxidized + Succinate <=> Flavin adenine dinucleotide reduced + Fumarate in the cytosol. succinate dehydrogenase (EC 1.3.5.2), encoded by LFZ56_RS15055 or LFZ56_RS15050 or ((LFZ56_RS19625 or LFZ56_RS15040) and (LFZ56_RS15045 or LFZ56_RS19620) and unknown gene) or LFZ56_RS19635 or LFZ56_RS19630.
- Fumarate + Menaquinol 8 => Menaquinone 8 + Succinate in the cytosol. fumarate reductase (EC 1.3.99.1), encoded by (LFZ56_RS15045 or LFZ56_RS19620) or (unknown gene and LFZ56_RS15050 and LFZ56_RS15055 and LFZ56_RS19630 and unknown gene and LFZ56_RS19635) or ((LFZ56_RS15040 or LFZ56_RS19625) and (LFZ56_RS19620 or LFZ56_RS15045)).
- Ubiquinone-8 + Succinate => Fumarate + Ubiquinol-8 in the cytosol. succinate dehydrogenase (irreversible) (EC 1.3.5.2), encoded by (LFZ56_RS19620 or LFZ56_RS15045) or (LFZ56_RS15050 and LFZ56_RS19630 and LFZ56_RS15055 and unknown genes and LFZ56_RS19635) or ((LFZ56_RS19625 or LFZ56_RS15040) and (LFZ56_RS19620 or LFZ56_RS15045)).
- 2-Demethylmenaquinol 8 + Fumarate => 2-Demethylmenaquinone 8 + Succinate in the cytosol. fumarate reductase (EC 1.3.99.1), encoded by (LFZ56_RS15045 or LFZ56_RS19620) or (LFZ56_RS15055 and LFZ56_RS19630 and LFZ56_RS15050 and unknown genes and LFZ56_RS19635) or ((LFZ56_RS19620 or LFZ56_RS15045) and (LFZ56_RS19625 or LFZ56_RS15040)).
- ATP + Coenzyme A + Succinate <=> ADP + hydrogenphosphate + Succinyl-CoA in the cytosol. succinyl-CoA synthetase (ADP-forming) (EC 6.2.1.5), encoded by LFZ56_RS15025 and LFZ56_RS15020.
- dihydrolipoamide + Succinyl-CoA => S-Succinyldihydrolipoamide + Coenzyme A in the cytosol. succinyl-CoA:enzyme N6-(dihydrolipoyl)lysine S-succinyltransferase, irreversible, encoded by LFZ56_RS15030.
- 3-Carboxy-1-hydroxypropyl-ThPP + lipoamide <=> S-Succinyldihydrolipoamide + Thiamine diphosphate in the cytosol. 3-Carboxy-1-hydroxypropyl-ThPP:lipoamide (EC 1.2.4.2), encoded by LFZ56_RS15035.
- 2-Oxoglutarate + proton + Thiamine diphosphate => 3-Carboxy-1-hydroxypropyl-ThPP + Carbon dioxide in the cytosol. 2-oxoglutarate dehydrogenase (EC 1.2.4.2), encoded by LFZ56_RS15035.
- Fumarate + Ubiquinol-8 => Ubiquinone-8 + Succinate in the cytosol. fumarate reductase (EC 1.3.99.1), no gene assigned.
- Fumarate + Water <=> L-malate in the cytosol. Fumarase (EC 4.2.1.2), encoded by LFZ56_RS11460 or LFZ56_RS19895 or LFZ56_RS11455.
- L-malate + Nicotinamide adenine dinucleotide <=> proton + Nicotinamide adenine dinucleotide - reduced + Oxaloacetate in the cytosol. Malate Dehydrogenase (EC 1.1.1.299, 1.1.1.37), encoded by LFZ56_RS02340.
- Citrate + Coenzyme A + proton <=> Acetyl-CoA + Water + Oxaloacetate in the cytosol. Oxaloacetate synthase, reversible (EC 2.3.3.1, 2.3.3.3, 4.1.3.7), encoded by LFZ56_RS15070.
- ATP + Oxaloacetate => ADP + Carbon dioxide + Phosphoenolpyruvate in the cytosol. phosphoenolpyruvate carboxykinase (EC 4.1.1.49), encoded by LFZ56_RS01610.
- L-malate + Nicotinamide adenine dinucleotide => Carbon dioxide + Nicotinamide adenine dinucleotide - reduced + Pyruvate in the cytosol. malic enzyme (NAD) (EC 1.1.1.38), encoded by LFZ56_RS10970.
- Citrate => Acetate + Oxaloacetate in the cytosol. Citrate Lyase (EC 4.1.3.6), encoded by LFZ56_RS15580 or LFZ56_RS15585 or LFZ56_RS15575.
- Flavin adenine dinucleotide reduced + Ubiquinone-8 <=> Flavin adenine dinucleotide oxidized + Ubiquinol-8 in the cytosol. succinate dehyrdogenase (EC 1.3.99.1), encoded by ((LFZ56_RS19620 or LFZ56_RS15045) and (LFZ56_RS19625 or LFZ56_RS15040)) or LFZ56_RS15055 or LFZ56_RS15050.

Genes: LFZ56_RS15035, LFZ56_RS17635, LFZ56_RS17630, LFZ56_RS10035, LFZ56_RS15580, LFZ56_RS15585, LFZ56_RS15575, LFZ56_RS15045, LFZ56_RS19620, LFZ56_RS15050, LFZ56_RS15055, LFZ56_RS19630, LFZ56_RS19635, LFZ56_RS15040, LFZ56_RS19625, LFZ56_RS11460, LFZ56_RS19895, LFZ56_RS11455, LFZ56_RS20385, LFZ56_RS02340, LFZ56_RS10970, LFZ56_RS15070, LFZ56_RS01610, LFZ56_RS15025, LFZ56_RS15020, LFZ56_RS15030